EMBL GEMs Bacillus mannanilyticus JCM 10596: Lysine biosynthesis
Organism: Bacillus mannanilyticus JCM 10596
3 reactions and 2 genes.
The model file names no subsystems; reactions are grouped by the subsystem or pathway that their identifiers have in BiGG, VMH, KEGG or MetaCyc, so a group may be only a fragment of its pathway.

1. L-2,3,4,5-tetrahydrodipicolinate N2-acetyltransferase (THPAT), EC 2.3.1.89
   Acetyl-CoA + H2O + 2,3,4,5-Tetrahydrodipicolinate → Coenzyme A + N-Acetyl-L-2-amino-6-oxopimelate  (cytosol)
   Genes: WP_025028337.1

2. E N-acetyl-L,L-diaminopimelate aminotransferase (ADAPAT), EC 2.6.1.-
   L-Glutamate + N-Acetyl-L-2-amino-6-oxopimelate ⇌ 2-Oxoglutarate + N6-Acetyl-LL-2,6-diaminoheptanedioate  (cytosol)
   Genes: WP_025028266.1

3. N-acetyl-L,L-diaminopimelate deacetylase (DAPDA), EC 3.5.1.47
   H2O + N6-Acetyl-LL-2,6-diaminoheptanedioate ⇌ LL-2,6-Diaminoheptanedioate + Acetate  (cytosol)